Path2Models BMID000000142524: Sphingolipid metabolism
Organism: Erwinia pyrifoliae (strain DSM 12163 / CIP 106111 / Ep16/96)
2 reactions and 1 gene.
The model assigns no subsystems; reactions are grouped by the KEGG pathway of their KEGG reaction, so a group may be only a fragment of its pathway. Arrows are two-way because the pipeline did not curate directions.

- H(+) + UDP + lactosyl-N-acylsphingosine <-> beta-D-glucosyl-(1<->1)-ceramide + UDP-alpha-D-galactose in the intracellular. UDP-galactose:beta-D-glucosyl-(1<->1)-ceramide beta-1,4-galactosyltransferase (EC 2.4.1.274, 2.4.1.275), encoded by EPYR_02922.
- H2O + lactosyl-N-acylsphingosine <-> beta-D-glucosyl-(1<->1)-ceramide + D-galactopyranose in the intracellular. R06099 (EC 3.2.1.23), encoded by EPYR_02922.